One subsystem of EMBL GEMs Pseudoxanthomonas suwonensis J1, a genome-scale metabolic model of Pseudoxanthomonas suwonensis J1: 15 reactions and 14 genes.
The model file names no subsystems; reactions are grouped by the subsystem or pathway that their identifiers have in BiGG, VMH, KEGG or MetaCyc, so a group may be only a fragment of its pathway.

reaction | equation | compartment | EC | gene rule | PMID
Adenosylhomocysteinase | S-Adenosyl-L-homocysteine + H2O <=> Adenosine + L-Homocysteine | cytosol | 3.3.1.1 | WP_052630878.1 | -
Cystathionine beta synthase | L-Homocysteine + L-Serine => L-Cystathionine + H2O | cytosol | 4.2.1.22 | WP_052632365.1 | -
Cystathionine g lyase | L-Cystathionine + H2O => 2-Oxobutanoate + L-Cysteine + Ammonium | cytosol | 4.4.1.1 | WP_052632367.1 | -
O-succinylhomoserine lyase (L-cysteine) | L-Cysteine + O-Succinyl-L-homoserine => L-Cystathionine + H+ + Succinate | cytosol | 2.5.1.48 | WP_052632719.1 | -
Cystathionine b-lyase | L-Cystathionine + H2O => L-Homocysteine + Ammonium + Pyruvate | cytosol | 4.4.1.8 | WP_052632480.1 | -
Methionine synthase | 5-Methyltetrahydrofolate + L-Homocysteine => H+ + L-Methionine + 5,6,7,8-Tetrahydrofolate | cytosol | 2.1.1.13 | WP_052631580.1 or WP_052633380.1 or WP_052633381.1 | -
Methionine adenosyltransferase | ATP + H2O + L-Methionine => S-Adenosyl-L-methionine + Phosphate + Diphosphate | cytosol | 2.5.1.6 | WP_052630875.1 | -
Methionine oxidation (spontaneous) | Hydrogen peroxide + L-Methionine => H2O + L-Methionine Sulfoxide | cytosol | - | none (spontaneous) | -
L-methionine-S-oxide reductase | L-Methionine Sulfoxide + Reduced thioredoxin => H2O + L-Methionine + Oxidized thioredoxin | cytosol | 1.8.4.14 | (WP_052630399.1 and WP_052632638.1) or (WP_052631924.1 and WP_052632638.1) | -
Methionine oxidation 2 (spontaneous) | Hydrogen peroxide + L-Methionine => H2O + L-methionine-R-sulfoxide | cytosol | - | none (spontaneous) | -
L-methionine-R-sulfoxide reductase | L-methionine-R-sulfoxide + Reduced thioredoxin => H2O + L-Methionine + Oxidized thioredoxin | cytosol | 1.8.4.14 | (WP_052630399.1 and WP_052632045.1) or (WP_052631924.1 and WP_052632045.1) | -
METS | 5-Methyltetrahydrofolate + L-Homocysteine => L-Methionine + 5,6,7,8-Tetrahydrofolate | cytosol | 2.1.1.13 | WP_052631580.1 or WP_052633381.1 | -
Homoserine O trans acetylase | Acetyl-CoA + L-Homoserine <=> CoA + O Acetyl L homoserine | cytosol | 2.3.1.31 | WP_052629602.1 | -
O acetylhomoserine  thiol  lyase | Hydrogen sulfide + O Acetyl L homoserine => Acetate + H+ + L-Homocysteine | cytosol | 2.5.1.49 | - | -
Homoserine O-succinyltransferase | L-Homoserine + Succinyl-CoA => CoA + O-Succinyl-L-homoserine | cytosol | 2.3.1.46 | - | -

Genes: WP_052630878.1, WP_052632367.1, WP_052632480.1, WP_052632365.1, WP_052629602.1, WP_052630875.1, WP_052631580.1, WP_052633380.1, WP_052633381.1, WP_052630399.1, WP_052632638.1, WP_052631924.1, WP_052632045.1, WP_052632719.1

Subsystem: Methionine Metabolism